# LOC104822909 targets (part 2 of 3)

Organism: Tarenaya hassleriana
Source: PlantRegMap
Method: promoter scan with the factor's binding motif, no further support

Genes with the motif in their promoter, continued:
LOC104814548, LOC104801058, LOC104806691, LOC104799035, LOC104806087, LOC104820376, LOC104820395, LOC104802910, LOC104819991, LOC104800522, LOC104823096, LOC104801387, LOC104809931, LOC104801421, LOC104812212, LOC104804466, LOC104825512, LOC104827487, LOC104813469, LOC104817089, LOC104807190, LOC104816558, LOC104798330, LOC104820063, LOC104824099,
LOC104804347, LOC104822491, LOC104826669, LOC104821253, LOC104808487, LOC104816211, LOC104813985, LOC104812786, LOC104805693, LOC104801780, LOC104807465, LOC104810975, LOC104825848, LOC104826808, LOC104806463, LOC104801689, LOC104799088, LOC104800743, LOC104811937, LOC104819711, LOC104799137, LOC104804521, LOC104799760, LOC104824010, LOC104803034,
LOC104825806, LOC104804969, LOC104809554, LOC104817454, LOC104817799, LOC104800962, LOC104819384, LOC104820047, LOC104807439, LOC104820259, LOC104799394, LOC104809337, LOC104824958, LOC104812717, LOC104821018, LOC104815242, LOC104800549, LOC104826828, LOC104819475, LOC104799284, LOC104803500, LOC104809109, LOC104807366, LOC104811413, LOC104823165,
LOC104803133, LOC104799064, LOC104805232, LOC104804613, LOC104823422, LOC104827124, LOC104810020, LOC104802254, LOC104798747, LOC104823770, LOC104826417, LOC104800197, LOC104798913, LOC104801295, LOC104799694, LOC104824994, LOC104799999, LOC104799543, LOC104803453, LOC104798642, LOC104820201, LOC104803690, LOC104816160, LOC104824468, LOC104814422,
LOC104824198, LOC104819731, LOC104799237, LOC104825101, LOC104798602, LOC104803945, LOC104817133, LOC104819615, LOC104800868, LOC104811217, LOC104806133, LOC104815446, LOC104803519, LOC104824822, LOC104802977, LOC104808735, LOC104827544, LOC104816642, LOC104800283, LOC104810932, LOC104826261, LOC104821790, LOC104811867, LOC104820122, LOC104798347,
LOC104824593, LOC104808149, LOC104803715, LOC104811840, LOC104803244, LOC104813312, LOC104800777, LOC104818892, LOC104811390, LOC104820449, LOC104809145, LOC104811756, LOC104809298, LOC104816319, LOC104801886, LOC104814272, LOC104811836, LOC104821903, LOC104807969, LOC104818717, LOC104800146, LOC104824691, LOC104803485, LOC104822846, LOC104809310,
LOC104807171, LOC104805067, LOC104826315, LOC104811640, LOC104807360, LOC104817439, LOC104821942, LOC104818593, LOC104802494, LOC104824312, LOC104811920, LOC104822038, LOC104806995, LOC104812487, LOC104817372, LOC104805092, LOC104798507, LOC104822061, LOC104815383, LOC104808635, LOC104818737, LOC104820139, LOC104812569, LOC104825249, LOC104808877,
LOC104827151, LOC104813407, LOC104814561, LOC104803051, LOC104809241, LOC104802320, LOC104814140, LOC104815467, LOC104801453, LOC104818812, LOC104809702, LOC104802802, LOC104804361, LOC104826248, LOC104819303, LOC104806082, LOC104814158, LOC104801691, LOC104805623, LOC104826104, LOC104820121, LOC104802592, LOC104802567, LOC104825052, LOC104819935,
LOC104803796, LOC104822010, LOC104806518, LOC104804357, LOC104824193, LOC104811225, LOC104825958, LOC104806635, LOC104824964, LOC104822813, LOC104826188, LOC104803137, LOC104805755, LOC104824530, LOC104799114, LOC104823473, LOC104825811, LOC104820856, LOC104808652, LOC104825966, LOC104809925, LOC104820519, LOC104816812, LOC104827615, LOC104798609,
LOC104822945, LOC104815668, LOC104808551, LOC104824899, LOC104800867, LOC104824714, LOC104807585, LOC104802789, LOC104805622, LOC104827634, LOC104809196, LOC104817846, LOC104823207, LOC104799635, LOC104822090, LOC104820003, LOC104817615, LOC104813268, LOC104798812, LOC104804394, LOC104827714, LOC104804355, LOC104823992, LOC104811568, LOC104819942,
LOC104809213, LOC104826671, LOC104825827, LOC104824318, LOC104807771, LOC104800619, LOC104819152, LOC104807057, LOC104820046, LOC104825310, LOC104806689, LOC104803361, LOC104803801, LOC104818292, LOC104813194, LOC104822434, LOC104816023, LOC104803915, LOC104822501, LOC104817534, LOC104817096, LOC104803901, LOC104805692, LOC104821972, LOC104820617,
LOC104809057, LOC104810077, LOC104827695, LOC104801101, LOC104804873, LOC104805763, LOC104803903, LOC104823937, LOC104801490, LOC104804062, LOC104815794, LOC104826663, LOC104805555, LOC104808218, LOC104809469, LOC104816798, LOC104807587, LOC104817104, LOC104817008, LOC104818702, LOC104823022, LOC104806144, LOC104802374, LOC104821244, LOC104802024,
LOC104803728, LOC104825558, LOC104811618, LOC104807321, LOC104823111, LOC104811894, LOC104812746, LOC104807373, LOC104812126, LOC104805894, LOC104805743, LOC104798769, LOC104814814, LOC104826599, LOC104801337, LOC104823820, LOC104803039, LOC104819462, LOC104806607, LOC104811364, LOC104822468, LOC104820087, LOC104813422, LOC104805026, LOC104799325,
LOC104807765, LOC104819628, LOC104824379, LOC104808206, LOC104802021, LOC104803784, LOC104802102, LOC104810526, LOC104824354, LOC104806481, LOC104806656, LOC104824205, LOC104803786, LOC104816054, LOC104809407, LOC104812288, LOC104808338, LOC104824975, LOC104812562, LOC104803053, LOC104803752, LOC104810401, LOC104822345, LOC104821089, LOC104824297,
LOC104817555, LOC104824770, LOC104819736, LOC104804435, LOC104816317, LOC104822681, LOC104801916, LOC104813366, LOC104825522, LOC104818112, LOC104805913, LOC104812563, LOC104805305, LOC104822173, LOC104798857, LOC104816443, LOC104806220, LOC104822628, LOC104819105, LOC104799819, LOC104809116, LOC104811958, LOC104800901, LOC104826122, LOC104813174,
LOC104818288, LOC104800819, LOC104803661, LOC104799980, LOC104810191, LOC104813448, LOC104819416, LOC104826736, LOC104810916, LOC104798578, LOC104802638, LOC104826074, LOC104815108, LOC104807071, LOC104815760, LOC104818900, LOC104803564, LOC104810014, LOC104823701, LOC104818937, LOC104820239, LOC104813255, LOC104821375, LOC104806414, LOC104811367,
LOC104801379, LOC104805863, LOC104801360, LOC104818147, LOC104818052, LOC104822714, LOC104819590, LOC104802686, LOC104824886, LOC104799545, LOC104822402, LOC104825257, LOC104817610, LOC104818395, LOC104805627, LOC104808544, LOC104823131, LOC104811485, LOC104804611, LOC104825508, LOC104805582, LOC104802375, LOC104803293, LOC104809971, LOC104804605,
LOC104814384, LOC104802246, LOC104820753, LOC104798587, LOC104825084, LOC104812849, LOC104824004, LOC104817851, LOC104805612, LOC104803667, LOC104817179, LOC104821610, LOC104815804, LOC104799143, LOC104814195, LOC104812529, LOC104821461, LOC104806152, LOC104820470, LOC104812858, LOC104812155, LOC104802025, LOC104825850, LOC104827628, LOC104812866,
LOC104823718, LOC104815014, LOC104806371, LOC104823238, LOC104809843, LOC104805183, LOC104814399, LOC104807825, LOC104805529, LOC104809610, LOC104819927, LOC104815977, LOC104813911, LOC104815386, LOC104808892, LOC104803704, LOC104807537, LOC104822992, LOC104813192, LOC104817458, LOC104803816, LOC104800943, LOC104808783, LOC104807059, LOC104819413,
LOC104800383, LOC104807440, LOC104807532, LOC104815582, LOC104799940, LOC104818059, LOC104827012, LOC104806193, LOC104820689, LOC104816008, LOC104800468, LOC104824532, LOC104803025, LOC104817434, LOC104799042, LOC104824768, LOC104806190, LOC104817832, LOC104825010, LOC104817931, LOC104827241, LOC104800803, LOC104799003, LOC104820772, LOC104807297,
LOC104820663, LOC104816240, LOC104802969, LOC104800200, LOC104824272, LOC104811130, LOC104821163, LOC104800553, LOC104826220, LOC104823509, LOC104818460, LOC104819510, LOC104822019, LOC104800625, LOC104826040, LOC104800931, TRNAR-UCG, LOC104800327, LOC104807497, LOC104822541, LOC104823198, TRNAR-ACG, LOC104825453, LOC104801664, LOC104802983,
LOC104822698, LOC104808332, LOC104810082, LOC104809948, LOC104813853, LOC104802434, LOC104810890, LOC104803282, LOC104819379, LOC104808510, LOC104799000, LOC104822481, LOC104816703, LOC104807229, LOC104809776, LOC104799271, LOC104820432, LOC104799801, LOC104819446, LOC104818718, LOC104812599, LOC104809255, LOC104801825, LOC104808661, LOC104806760,
LOC104817183, LOC104825807, LOC104811866, LOC104802500, LOC104815904, LOC104817916, LOC104813868, LOC104807625, LOC104820144, LOC104812486, LOC104806612, LOC104824209, LOC104827300, LOC104810352, LOC104822876, LOC104805659, TRNAK-UUU, LOC104799936, LOC104811742, LOC104825100, LOC104807256, LOC104801946, LOC104826571, LOC104811834, LOC104801382,
LOC104819013, LOC104817288, LOC104813564, LOC104826503, LOC104816088, LOC104805209, LOC104824991, LOC104808239, TRNAS-UGA, LOC104799697, LOC104815424, LOC104805124, LOC104813349, LOC104817248, LOC104819431, LOC104825323, LOC104810624, LOC104808851, LOC104825748, LOC104801695, LOC104806124, LOC104799975, LOC104802563, LOC104811260, LOC104817713,
LOC104817174, LOC104827665, LOC104826063, LOC104806555, LOC104827081, LOC104815618, LOC104800765, LOC104821388, LOC104799407, LOC104814181, LOC104803548, LOC104815923, LOC104806464, LOC104816742, LOC104813622, LOC104800824, LOC104813029, LOC104810915, LOC104809374, LOC104808414, LOC104819508, LOC104814354, LOC104805918, LOC104812729, LOC104822582,
LOC104815232, LOC104820223, LOC104815850, LOC104816184, TRNAG-CCC, LOC104826064, LOC104821607, LOC104810920, LOC104827761, LOC104802051, LOC104823117, LOC104806234, LOC104825222, LOC104808213, LOC104805180, LOC104808282, LOC104822936, LOC104816091, LOC104807289, LOC104813874, LOC104825474, LOC104805660, LOC104805624, LOC104813615, LOC104815970,
LOC104815275, LOC104804105, LOC104817980, LOC104821420, LOC104814052, LOC104822687, LOC104815555, LOC104816795, LOC104827360, LOC104804771, LOC104802539, LOC104816450, LOC104825423, LOC104822494, LOC104798926, LOC104809279, LOC104811191, LOC104805412, LOC104825538, LOC104806108, LOC104800366, LOC104805866, LOC104804763, LOC104823972, LOC104802153,
LOC104808807, LOC104809819, LOC104812348, LOC104810960, LOC104825149, LOC104800673, LOC104805519, LOC104817326, LOC104812550, LOC104825123, LOC104821387, LOC104801472, LOC104827757, LOC104814208, LOC104826468, LOC104816778, LOC104823939, LOC104826016, LOC104811794, LOC104811726, LOC104800349, LOC104822485, LOC104826263, LOC104800465, LOC104820537,
LOC104810803, LOC104813254, LOC104798957, LOC104799572, LOC104803738, LOC104820724, LOC104808548, LOC104800368, LOC104819959, LOC104815320, LOC104819241, LOC104812290, LOC104807252, LOC104826257, LOC104799218, LOC104804757, LOC104813218, LOC104818805, LOC104798579, LOC104815578, LOC104827511, LOC104805242, LOC104826755, LOC104810321, LOC104819061,
LOC104806977, LOC104809916, LOC104820058, LOC104809525, LOC104818090, LOC104810509, LOC104823271, LOC104812789, LOC104819133, LOC104825887, LOC104810963, LOC104826044, LOC104822940, LOC104806295, LOC104817811, LOC104816975, LOC104798872, LOC104807065, LOC104815753, LOC104814755, LOC104822347, LOC104823849, LOC104827294, LOC104800244, LOC104807124,
LOC104812539, LOC104820342, LOC104825957, LOC104806906, LOC104827338, LOC104813245, LOC104804139, LOC104814257, LOC104805778, LOC104801014, LOC104810337, LOC104801591, LOC104814643, LOC104802490, LOC104799324, LOC104814979, LOC104801587, LOC104806329, LOC104811764, LOC104802007, LOC104807644, LOC104825032, LOC104798407, LOC104799761, LOC104806364,
TRNAE-CUC, LOC104804167, LOC104807184, LOC104822164, LOC104799121, LOC104815175, LOC104821088, LOC104820802, LOC104819577, LOC104799847, LOC104814530, LOC104800413, LOC104805043, LOC104816721, LOC104799233, LOC104809523, LOC104801548, LOC104819239, LOC104798523, LOC104822124, LOC104798985, LOC104806968, LOC104817207, LOC104809319, LOC104811537,
LOC104827092, LOC104818690, LOC104823046, LOC104800199, LOC104802940, LOC104808681, LOC104817684, LOC104818738, LOC104813223, LOC104813052, LOC104805181, LOC104799300, LOC104803882, LOC104819327, LOC104803804, LOC104799913, LOC104804291, LOC104810615, LOC104814096, LOC104812041, LOC104802850, LOC104824979, LOC104806389, LOC104802122, LOC104825947,
LOC104808655, LOC104820127, LOC104814782, LOC104814258, LOC104801993, LOC104823823, LOC104822327, LOC104822150, LOC104817075, LOC104823363, LOC104804032, LOC104804258, LOC104823311, LOC104809973, LOC104806985, LOC104800176, LOC104811018, LOC104819219, LOC104824467, LOC104798804, LOC104806798, LOC104804141, LOC104804464, LOC104802408, LOC104806331,
LOC104804702, LOC104827200, LOC104802997, LOC104805396, LOC104815675, LOC104821064, LOC104801683, LOC104820284, LOC104808048, LOC104801049, LOC104806121, LOC104798513, LOC104805458, LOC104827501, LOC104802658, LOC104808387, LOC104820316, LOC104808987, LOC104805252, LOC104812247, LOC104812911, LOC104802405, LOC104808061, LOC104820256, LOC104812517,
LOC104819683, LOC104802828, LOC104822891, LOC104806603, LOC104814958, LOC104807261, LOC104803151, LOC104813518, LOC104803407, LOC104803875, LOC104802145, LOC104824242, LOC104821568, LOC104799413, LOC104813912, LOC104812432, LOC104808891, LOC104815355, LOC104822982, LOC104802932, LOC104806216, LOC104814734, LOC104801405, LOC104825606, LOC104813886,
LOC104799322, LOC104818050, LOC104824735, LOC104819262, LOC104811849, LOC104806850, LOC104804798, LOC104822407, LOC104817559, LOC104800536, LOC104825900, LOC104803598, LOC104806675, LOC104821102, LOC104826023, LOC104805178, LOC104824589, LOC104808906, LOC104825006, LOC104802396, LOC104807346, LOC104806713, LOC104819087, LOC104818729, LOC104803139,
LOC104807668, LOC104810187, LOC104799085, LOC104816410, LOC104803994, LOC104817744, LOC104807920, LOC104808845, LOC104824074, LOC104808453, LOC104798374, LOC104804107, LOC104824820, LOC104810755, LOC104817569, LOC104812145, LOC104802835, LOC104810348, LOC104815767, LOC104817563, LOC104824673, LOC104824062, LOC104814955, LOC104801812, TRNAK-CUU,
LOC104817346, LOC104820941, LOC104799060, LOC104805995, LOC104822435, LOC104806132, LOC104817779, LOC104801938, LOC104815027, LOC104805247, LOC104809014, LOC104806487, LOC104826873, LOC104811257, LOC104816610, LOC104826863, LOC104802065, LOC104800036, LOC104807675, LOC104817541, LOC104800719, LOC104823166, LOC104826313, LOC104816649, LOC104810697,
LOC104817989, LOC104814337, LOC104803708, LOC104813566, LOC104807725, LOC104798340, LOC104805019, LOC104819382, LOC104804339, LOC104801672, LOC104823385, LOC104803096, LOC104801354, LOC104821893, LOC104816767, LOC104808657, LOC104801590, LOC104810733, LOC104811399, LOC104812094, LOC104822451, LOC104799750, LOC104826977, LOC104801137, LOC104800880,
LOC104800988, LOC104810583, LOC104800686, LOC104812040, LOC104805578, LOC104821653, LOC104817455, LOC104819281, LOC104818554, LOC104818008, LOC104824077, LOC104823397, LOC104823320, LOC104809306, LOC104807457, LOC104822224, LOC104818696, LOC104807287, LOC104825036, LOC104815772, LOC104826580, LOC104804170, LOC104801728, LOC104809018, LOC104807008,
LOC104799301, LOC104814817, LOC104815575, LOC104813187, LOC104824873, LOC104818088, LOC104800958, LOC104808209, LOC104811044, LOC104823208, LOC104799251, LOC104825193, LOC104821498, LOC104822636, LOC104800242, LOC104824872, LOC104800637, LOC104823013, LOC104826541, LOC104813207, LOC104807354, LOC104802706, LOC104814578, LOC104819136, LOC104806174,
LOC104813632, LOC104803873, LOC104823915, LOC104804366, LOC104802179, LOC104807260, LOC104801622, LOC104827528, LOC104825824, LOC104802581, LOC104804534, LOC104825963, LOC104808658, LOC104799934, LOC104803719, LOC104824132, LOC104806347, LOC104815123, LOC104818232, LOC104817234, LOC104820987, LOC104826363, LOC104811009, LOC104816419, LOC104799160,
LOC104822993, LOC104826510, LOC104821066, LOC104821965, LOC104819002, LOC104809231, LOC104806882, LOC104801201, LOC104814856, LOC104822637, LOC104810181, LOC104803206, LOC104821827, LOC104802734, LOC104819179, LOC104805631, LOC104825312, LOC104812917, LOC104807421, LOC104823592, LOC104800452, LOC104807515, LOC104824251, LOC104827122, LOC104804511,
LOC104805552, LOC104821812, LOC104825166, LOC104816242, LOC104820022, LOC104818285, LOC104819644, LOC104800585, LOC104805890, LOC104817773, LOC104826594, LOC104811121, LOC104825269, LOC104808025, LOC104825400, LOC104817558, LOC104821074, LOC104820141, LOC104824704, LOC104812133, LOC104819519, LOC104811341, LOC104805487, LOC104807298, LOC104822797,
LOC104812471, LOC104824747, LOC104818820, LOC104817669, LOC104808904, LOC104804340, LOC104825840, LOC104804773, LOC104815821, LOC104809566, LOC104808271, LOC104826805, LOC104823226, LOC104805429, LOC104803707, LOC104805085, LOC104800230, LOC104816194, LOC104827554, LOC104813860, LOC104819075, LOC104805408, LOC104799586, LOC104809266, LOC104802636,
LOC104808456, LOC104815218, LOC104822094, LOC104812722, LOC104819028, LOC104827572, LOC104820625, LOC104804933, LOC104802843, LOC104816362, LOC104826879, LOC104821556, LOC104813450, LOC104823832, LOC104818599, LOC104800615, LOC104814196, LOC104817517, LOC104801305, LOC104824498, LOC104818732, LOC104814166, LOC104804732, LOC104801539, LOC104813812,
LOC104823161, LOC104811644, LOC104798412, LOC104805435, LOC104808340, LOC104812010, LOC104813352, LOC104817335, LOC104803764, LOC104817857, LOC104809506, LOC104821802, LOC104822660, LOC104810464, LOC104808942, LOC104814418, LOC104827225, LOC104799362, LOC104824234, LOC104802477, LOC104820956, LOC104798367, LOC104825832, LOC104823589, LOC104825626,
LOC104814207, LOC104812590, LOC104800581, LOC104802090, LOC104799194, LOC104821778, LOC104826734, LOC104816028, LOC104821722, LOC104821866, LOC104802829, LOC104818358, LOC104821398, LOC104804236, LOC104814129, LOC104813830, LOC104812690, LOC104798683, LOC104827442, LOC104820668, LOC104799417, LOC104813259, LOC104822856, LOC104811664, LOC104812861,
LOC104809370, LOC104813248, LOC104827690, LOC104800096, LOC104806377, LOC104807102, LOC104799127, LOC104812086, LOC104812122, LOC104810318, LOC104817581, LOC104807208, LOC104799831, LOC104821395, LOC104823136, LOC104809448, LOC104822755, LOC104801997, LOC104800294, LOC104808539, LOC104799908, LOC104802632, LOC104805727, LOC104801015, LOC104800387,
LOC104818989, LOC104807082, LOC104807027, LOC104812167, LOC104799537, LOC104818610, LOC104810485, LOC104822877, LOC104817710, LOC104802883, LOC104824333, LOC104813377, LOC104826761, LOC104809999, LOC104817808, LOC104806346, LOC104815565, LOC104827203, LOC104801583, LOC104801207, LOC104820157, LOC104812816, LOC104814069, LOC104821446, LOC104800628,
LOC104809211, LOC104811065, LOC104801831, LOC104802280, LOC104825640, LOC104801072, LOC104826380, LOC104817518, LOC104819131, LOC104799392, LOC104808699, LOC104805439, LOC104820187, LOC104819050, LOC104806492, LOC104816541, LOC104811412, LOC104798488, LOC104807562, LOC104807054, LOC104799166, LOC104801022, LOC104801182, LOC104819494, LOC104817237,
LOC104825220, LOC104808514, LOC104824963, LOC104821643, LOC104801723, LOC104809328, LOC104815419, LOC104806852, LOC104805609, LOC104803307, LOC104817928, LOC104807079, LOC104803150, LOC104825971, LOC104804185, LOC104804811, LOC104821080, LOC104819743, LOC104800865, LOC104800506, LOC104810336, LOC104803488, LOC104813156, LOC104805495, LOC104800028,
LOC104807553, LOC104800917, LOC104816131, LOC104812854, LOC104813746, LOC104811111, LOC104809856, LOC104826495, LOC104814811, LOC104816957, LOC104809747, LOC104812436, LOC104805545, LOC104821011, LOC104821335, LOC104809587, LOC104826813, LOC104814999, LOC104799848, LOC104803754, LOC104816934, LOC104817675, LOC104820389, LOC104816925, LOC104817903,
LOC104806025, LOC104825296, LOC104815426, LOC104827484, LOC104821239, LOC104803280, LOC104811019, LOC104817215, LOC104815241, LOC104800592, LOC104807862, LOC104822457, LOC104825447, LOC104818983, LOC104805916, LOC104799422, LOC104825708, LOC104819651, LOC104803323, LOC104803685, LOC104812412, LOC104809932, LOC104811380, LOC104816447, LOC104809749,
LOC104810883, LOC104805665, LOC104827277, LOC104817236, LOC104816409, LOC104809922, LOC104812250, LOC104820545, LOC104804075, LOC104810104, LOC104823898, LOC104802387, LOC104812463, LOC104802061, LOC104823446, LOC104811233, LOC104802806, LOC104808564, LOC104812695, LOC104816339, LOC104808919, LOC104824978, LOC104801468, LOC104808164, LOC104816814,
LOC104817233, LOC104798595, LOC104811768, LOC104805772, LOC104821919, LOC104820771, LOC104815364, LOC104801168, LOC104805440, LOC104815535, LOC104806717, LOC104818519, LOC104820609, LOC104804303, LOC104806291, LOC104820762, LOC104799558, LOC104825456, LOC104800208, LOC104814702, LOC104814540, LOC104825702, LOC104803058, LOC104808516, LOC104813330,
LOC104823695, LOC104823838, LOC104805903, LOC104821259, LOC104826877, LOC104815780, LOC104821960, LOC104809498, LOC104821836, LOC104822700, LOC104806500, LOC104818296, LOC104816145, LOC104805594, LOC104823067, LOC104806451, LOC104826705, LOC104814023, LOC104819351, LOC104811988, LOC104801718, LOC104821048, LOC104804037, LOC104823260, LOC104800268,
LOC104801789, LOC104817361, LOC104807392, LOC104823215, LOC104808665, LOC104819771, LOC104802693, LOC104806712, LOC104827278, LOC104816499, LOC104805337, LOC104812334, LOC104818257, TRNAL-UAA, LOC104806181, LOC104800884, LOC104817350, LOC104823338, LOC104819722, LOC104798729, LOC104816672, LOC104799230, LOC104801388, LOC104813022, LOC104802016,
LOC104819457, LOC104812017, LOC104808688, LOC104798355, LOC104803338, LOC104820872, LOC104819639, LOC104814663, LOC104824178, LOC104810476, LOC104805387, LOC104807870, LOC104809307, LOC104813601, LOC104825130, LOC104817369, LOC104818869, LOC104800320, LOC104802631, LOC104806187, LOC104816306, LOC104803599, LOC104821131, LOC104804012, LOC104820541,
LOC104811091, LOC104818842, LOC104824923, LOC104823561, LOC104812873, LOC104803839, LOC104819097, LOC104820531, LOC104810343, LOC104803794, LOC104819203, LOC104822161, LOC104805374, LOC104802888, LOC104801467, LOC104815518, LOC104801329, LOC104824371, LOC104804360, LOC104805122, LOC104798496, LOC104811980, LOC104816208, LOC104815628, LOC104809748,
LOC104806694, LOC104800624, LOC104802792, LOC104822295, LOC104819774, LOC104822334, LOC104802918, LOC104798591, LOC104815342, LOC104812002, LOC104809129, LOC104817063, LOC104813897, LOC104823560, LOC104808628, LOC104802414, LOC104821330, LOC104809673, LOC104799866, LOC104802192, LOC104818604, LOC104810300, LOC104821328, TRNAH-GUG, LOC104803397,
LOC104825849, TRNAY-GUA, LOC104820637, LOC104799833, LOC104820475, LOC104826341, LOC104799579, LOC104826657, LOC104803580, LOC104823540, LOC104806374, LOC104803333, LOC104810006, LOC104811847, LOC104802187, LOC104817442, LOC104806019, LOC104822431, LOC104823280, LOC104816669, LOC104800359, LOC104818319, LOC104814006, LOC104817065, LOC104819689,
LOC104820834, LOC104813689, LOC104820226, LOC104809260, LOC104826658, LOC104805982, LOC104820415, LOC104821290, LOC104819851, LOC104827650, LOC104808215, LOC104819404, LOC104801489, LOC104802560, LOC104819412, LOC104808930, LOC104798524, LOC104824116, LOC104816986, LOC104821937, LOC104817758, LOC104802253, LOC104804378, LOC104810541, LOC104815331,
LOC104808831, LOC104826292, LOC104810231, LOC104811653, LOC104818061, LOC104820222, LOC104799720, LOC104802069, LOC104802573, LOC104815552, LOC104808872, LOC104811983, LOC104821342, LOC104807378, LOC104820843, LOC104822177, LOC104807925, LOC104807905, LOC104809464, LOC104798631, LOC104818595, LOC104807017, LOC104812716, LOC104820976, LOC104798982,
LOC104802772, LOC104824992, LOC104810439, LOC104825457, LOC104812506, LOC104824687, LOC104805661, LOC104803744, LOC104809782, LOC104815377, LOC104826634, LOC104825984, LOC104806486, LOC104823346, LOC104812191, LOC104812653, LOC104826964, LOC104815914, LOC104809497, LOC104801615, LOC104822809, LOC104802152, LOC104805962, LOC104815884, LOC104808044,
LOC104827622, LOC104804476, LOC104820483, LOC104803375, LOC104800241, LOC104816563, LOC104826294, LOC104823916, LOC104811741, LOC104801203, LOC104827285, LOC104815586, LOC104813806, LOC104807403, LOC104815770, LOC104810359, LOC104803042, LOC104798370, LOC104812516, LOC104824092, LOC104826554, LOC104811594, LOC104820471, LOC104807704, LOC104819882,
LOC104802857, LOC104807016, LOC104813117, LOC104799498, LOC104798906, LOC104816429, LOC104820997, LOC104807255, LOC104819177, LOC104813512, LOC104823367, LOC104818225, LOC104812333, LOC104815610, LOC104802795, LOC104823620, LOC104826119, LOC104821340, LOC104825375, LOC104802941, LOC104809512, LOC104819996, LOC104811796, LOC104824407, LOC104807800,
TRNAG-GCC, LOC104804866, LOC104815513, LOC104804689, LOC104803121, LOC104820325, LOC104806499, LOC104808287, LOC104825886, LOC104827738, LOC104810315, LOC104809761, LOC104823552, LOC104813509, LOC104809155, LOC104801911, LOC104817999, LOC104824426, LOC104807317, LOC104823796, LOC104817052, LOC104823888, LOC104827273, LOC104810711, LOC104820123,
LOC104813251, LOC104802300, LOC104811780, LOC104811928, LOC104809829, LOC104819973, LOC104809817, LOC104824445, LOC104800807, LOC104812895, LOC104810024, LOC104806646, LOC104819868, LOC104820982, LOC104801366, LOC104821213, LOC104824014, LOC104812341, LOC104813236, LOC104815619, LOC104826991, LOC104808908, LOC104809496, LOC104814016, LOC104812135,
LOC104806210, LOC104812480, LOC104817673, LOC104827246, LOC104808032, LOC104805461, LOC104805909, LOC104799168, LOC104800955, LOC104802566, LOC104825044, LOC104817028, LOC104812344, LOC104817607, LOC104821754, LOC104812666, LOC104822343, LOC104808571, LOC104805617, LOC104817525, LOC104805953, LOC104817298, LOC104809148, LOC104814164, LOC104826722,
LOC104815811, LOC104820810, LOC104817148, LOC104817088, LOC104805595, LOC104827213, LOC104817324, LOC104819453, LOC104827517, LOC104819529, LOC104826319, TRNAI-AAU, LOC104811347, LOC104812584, LOC104818151, LOC104827343, LOC104817822, LOC104824774, LOC104800250, LOC104821954, LOC104819656, LOC104816469, LOC104825058, LOC104819821, LOC104812749,
LOC104816829, TRNAL-CAA, LOC104811706, LOC104803358, LOC104804431, LOC104803535, LOC104808668, LOC104825771, LOC104802001, LOC104807202, LOC104799602, TRNAQ-UUG, LOC104821215, LOC104805741, LOC104806846, LOC104801412, LOC104798710, LOC104800038, LOC104799255, LOC104808457, LOC104816761, LOC104815102, LOC104806693, LOC104818046, LOC104812081,
LOC104823347, LOC104821205, LOC104812763, LOC104817530, LOC104815486, LOC104820309, LOC104809357, LOC104815248, LOC104818213, LOC104801104, LOC104813179, LOC104808707, LOC104813184, LOC104809556, LOC104798463, LOC104799249, LOC104818936, LOC104809945, LOC104815044, LOC104799109, LOC104817725, LOC104807276, LOC104799232, LOC104818781, LOC104826443,
LOC104827010, LOC104804577, LOC104818545, LOC104813421, LOC104825428, LOC104824772, LOC104801866, LOC104812441, LOC104800788, LOC104823428, LOC104826900, LOC104807896, LOC104808207, LOC104800182, LOC104822929, LOC104820403, LOC104821726, LOC104814005, LOC104826917, LOC104822194, LOC104806375, LOC104818988, LOC104804713, LOC104811725, LOC104810562,
LOC104805547, LOC104822507, LOC104816926, LOC104802578, LOC104807227, LOC104805024, LOC104806935, LOC104823065, LOC104824427, LOC104813715, LOC104805260, LOC104815087, LOC104804867, LOC104810956, LOC104807443, LOC104804598, LOC104810341, LOC104815411, LOC104821501, LOC104811447, LOC104825926, LOC104812976, LOC104807485, LOC104815870, LOC104800710,
LOC104818639, LOC104821674, LOC104800899, LOC104820571, LOC104815634, LOC104807077, LOC104821471, LOC104817800, LOC104826851, LOC104810953, LOC104813451, LOC104800766, LOC104813952, LOC104799735, LOC104802527, LOC104806683, LOC104827087, LOC104809849, LOC104809341, LOC104824239, LOC104801902, LOC104807680, LOC104818641, LOC104825635, LOC104804434,
LOC104816202, LOC104818620, LOC104827496, LOC104811549, LOC104824905, LOC104802505, LOC104805647, LOC104805255, LOC104814239, LOC104812980, LOC104827443, LOC104810161, LOC104823354, LOC104824226, LOC104806624, LOC104827180, LOC104807828, LOC104813297, LOC104801283, LOC104810528, LOC104803589, LOC104822143, LOC104811565, LOC104826910, LOC104803315,
LOC104806897, LOC104810501, LOC104798722, LOC104819518, LOC104818612, LOC104826855, LOC104798890, LOC104801850, LOC104806942, LOC104800835, LOC104824268, LOC104824112, LOC104822275, LOC104822831, LOC104813936, LOC104815550, LOC104815138, LOC104806645, LOC104803470, LOC104816599, LOC104815847, LOC104826072, LOC104814625, LOC104805821, LOC104824848

Product: cyclic dof factor 5-like
